EMBL GEMs Actinokineospora enzanensis DSM 44649: Reactions with no subsystem
Organism: Actinokineospora enzanensis DSM 44649
21 reactions and 14 genes.

1. Cysteine transaminase irreversible (CYSTAi), EC 2.6.1.3
   L-Glutamate + Mercaptopyruvate → 2-Oxoglutarate + L-Cysteine  (cytosol)
   Genes: WP_018681806.1

2. Cysteine lyase (nadph) (CYSLY3)
   L-Cysteine + H+ + NADPH → L-Alanine + Hydrogen sulfide + NADP+  (cytosol)
   Genes: WP_018684515.1

3. Biomass reaction (Growth)
   0.000215957 10-Formyltetrahydrofolate + 0.497466 L-Alanine + 0.000215957 S-Adenosyl-L-methionine + 0.286451 L-Arginine + 0.233442 L-Asparagine + 0.233442 L-Aspartate + 52.4155 ATP + 0.00504062 Calcium + 0.00504062 Chloride + 0.000557809 CoA + 9.68419e-05 Co2+ + 0.129292 CTP + 0.000686609 Cu2+ + 0.0886878 L-Cysteine + 0.0253397 DATP + 0.0261638 DCTP + 0.0261638 DGTP + 0.0253397 DTTP + 0.000215957 FAD + 0.00650293 Fe2+ + 0.00756142 Fe3+ + 0.254849 L-Glutamine + 0.254849 L-Glutamate + 0.59329 Glycine + 0.208303 GTP + 47.0666 H2O + 0.0917461 L-Histidine + 0.281354 L-Isoleucine + 0.189029 Potassium + 0.436303 L-Leucine + 0.332324 L-Lysine + 0.148832 L-Methionine + 0.00840103 Magnesium + 0.000215957 5,10-Methylenetetrahydrofolate + 0.000669178 Mn2+ + 9.68419e-05 Menaquinol 8 + 0.00177318 NAD+ + 0.000432883 NADP+ + 0.179414 L-Phenylalanine + 0.214074 L-Proline + 0.000215957 Pyridoxal 5'-phosphate + 0.000215957 Riboflavin + 0.208977 L-Serine + 0.004201 Sulfate + 0.000215957 5,6,7,8-Tetrahydrofolate + 0.000215957 Thiamine diphosphate + 0.245675 L-Threonine + 0.0550478 L-Tryptophan + 0.133541 L-Tyrosine + 0.0968419 Undecaprenyl-diphospho-N-acetylmuramoyl-(N-acetylglucosamine)-L-ala-D-glu-meso-2,6-diaminopimeloyl-D-ala-D-ala + 0.139553 UTP + 0.409798 L-Valine + 0.000330231 Zinc → 52.2462 ADP + 52.2462 H+ + 52.242 Phosphate + 0.749462 Diphosphate  (cytosol)

4. SCYSSL (SCYSSL_1)
   2 Reduced glutathione + S-Sulfo-L-cysteine ⇌ L-Cysteine + Oxidized glutathione + H+ + Sulfite  (cytosol)

5. Cystathionine b synthase (CYSTS_2)
   L-Homocysteine + L-Serine → H2O + L Cystathionine  (cytosol)

6. Cystathionine g lyase (CYSTGL_1)
   H2O + L Cystathionine → 2-Oxobutanoate + L-Cysteine + Ammonium  (cytosol)
   Genes: WP_018682103.1

7. 3 hydroxyacyl CoA dehydratase  3 hydroxydodecanoyl CoA (ECOAH5_2)
   (S)-3-Hydroxydodecanoyl-CoA ⇌ H2O + Trans Dodec 2 enoyl CoA  (cytosol)
   Genes: WP_026316157.1

8. NAD(P)H-flavin oxidoreductase (FLDO), EC 1.5.1.39
   Reduced FMN + NADP+ → FMN + H+ + NADPH  (cytosol)
   Genes: WP_026316484.1

9. 3 hydroxyacyl CoA dehydrogenase  acetoacetyl CoA (HACD1_2)
   Acetoacetyl-CoA + H+ + NADH ⇌ NAD+ + S 3 Hydroxybutyryl CoA  (cytosol)
   Genes: WP_018680204.1

10. 3 hydroxyacyl CoA dehydratase  3 hydroxybutanoyl CoA (ECOAH1_2)
   S 3 Hydroxybutyryl CoA ⇌ Crotonoyl-CoA + H2O  (cytosol)
   Genes: WP_026316157.1

11. Acetohydroxy acid isomeroreductase (KARA1i), EC 1.1.1.86
   (S)-2-Acetolactate + H+ + NADPH → (R)-2,3-Dihydroxy-3-methylbutanoate + NADP+  (cytosol)
   Genes: WP_018682122.1

12. 3-ketoacyl-CoA thiolase (KAT2), EC 2.3.1.9
   3-Oxohexanoyl-CoA + CoA → Acetyl-CoA + Butanoyl-CoA  (cytosol)
   Genes: WP_018683240.1 or WP_018684337.1 or WP_018684656.1

13. Hydroxymethylglutaryl CoA synthase (ir) (HMGCOASi), EC 2.3.3.10
   Acetoacetyl-CoA + Acetyl-CoA + H2O → CoA + H+ + Hydroxymethylglutaryl CoA  (cytosol)

14. 3-ketoacyl-CoA thiolase (KAT3), EC 2.3.1.9
   3-Oxooctanoyl-CoA + CoA → Acetyl-CoA + Hexanoyl-CoA (n-C6:0CoA)  (cytosol)
   Genes: WP_018683240.1 or WP_018684337.1 or WP_018684656.1

15. 3-ketoacyl-CoA thiolase (KAT4), EC 2.3.1.9
   3-Oxodecanoyl-CoA + CoA → Acetyl-CoA + Octanoyl-CoA (n-C8:0CoA)  (cytosol)
   Genes: WP_018683240.1 or WP_018684337.1 or WP_018684656.1

16. 3-ketoacyl-CoA thiolase (KAT5), EC 2.3.1.9
   3-Oxododecanoyl-CoA + CoA → Acetyl-CoA + Decanoyl-CoA (n-C10:0CoA)  (cytosol)
   Genes: WP_018683240.1 or WP_018684337.1 or WP_018684656.1

17. 3-ketoacyl-CoA thiolase (KAT6), EC 2.3.1.9
   3-Oxotetradecanoyl-CoA + CoA → Acetyl-CoA + Dodecanoyl-CoA (n-C12:0CoA)  (cytosol)
   Genes: WP_018683240.1 or WP_018684337.1 or WP_018684656.1

18. 3-ketoacyl-CoA thiolase (KAT7), EC 2.3.1.9
   3-Oxohexadecanoyl-CoA + CoA → Acetyl-CoA + Tetradecanoyl-CoA (n-C14:0CoA)  (cytosol)
   Genes: WP_018683240.1 or WP_018684337.1 or WP_018684656.1

19. Phosphoglycerate mutase (PGM_1), EC 5.4.2.12
   3-Phospho-D-glycerate ⇌ D-Glycerate 2-phosphate  (cytosol)
   Genes: WP_018683355.1 or WP_018686431.1

20. PPGKr, EC 3.1.3.9
   D-Glucose 6-phosphate + H2O → D-Glucose + Phosphate  (cytosol)
   Genes: WP_018684680.1

21. Phosphonate hydrogenase (periplasm) (PPTHpp)
   H2O + Phosphonate → H2 + Phosphate  (periplasm)
   Genes: WP_026316737.1